# Arginine and proline metabolism - Halorussus salilacus
KEGG pathway hayc00330
Organism: Halorussus salilacus (Prokaryotes > Archaea > Methanobacteriota > Halorussus)
Genes are placed on KEGG's reference pathway by orthology. The organism may not use every step.
Class: Metabolism > Amino acid metabolism

Polyamine biosynthesis, arginine => agmatine => putrescine => spermidine (module M00133, partly present):
1. L-Arginine => Agmatine. L-Arginine <=> Agmatine + CO2 (R00566, EC 4.1.1.19). Catalysed by arginine decarboxylase: NGM10_12345.
2. Agmatine => Putrescine. Agmatine + H2O <=> Putrescine + Urea (R01157, EC 3.5.3.11). Catalysed by agmatinase: speB (NGM10_12125).
3. New starting compound: S-Adenosyl-L-methionine => S-Adenosylmethioninamine. Reaction R00178. No gene is listed for this step.
4. S-Adenosylmethioninamine + Putrescine => Spermidine. Reaction R01920. No gene is listed for this step.

Further reactions:
N4-Acetylaminobutanal => 4-Acetamidobutanoate. N4-Acetylaminobutanal + NAD+ + H2O <=> 4-Acetamidobutanoate + NADH + H+ (R05050, EC 1.2.1.3). Catalysed by aldehyde dehydrogenase (NAD+): NGM10_00505, NGM10_07050, NGM10_13820.
L-Proline => (S)-1-Pyrroline-5-carboxylate. L-Proline + Quinone <=> (S)-1-Pyrroline-5-carboxylate + Hydroquinone (R01253, EC 1.5.5.2). Catalysed by proline dehydrogenase: NGM10_09105.
L-Arginine => L-Ornithine. L-Arginine + H2O <=> L-Ornithine + Urea (R00551, EC 3.5.3.1). Catalysed by arginase: rocF (NGM10_03610).
4-Guanidinobutanamide => 4-Guanidinobutanoate. 4-Guanidinobutanamide + H2O <=> 4-Guanidinobutanoate + Ammonia (R03180, EC 3.5.1.4). Catalysed by amidase: NGM10_11585.
4-Aminobutyraldehyde => 4-Aminobutanoate. 4-Aminobutyraldehyde + NADP+ + H2O <=> 4-Aminobutanoate + NADPH + H+ (R01986, EC 1.2.1.3). Catalysed by aldehyde dehydrogenase (NAD+): NGM10_00505, NGM10_07050, NGM10_13820.
4-Aminobutyraldehyde => 4-Aminobutanoate. 4-Aminobutyraldehyde + NAD+ + H2O <=> 4-Aminobutanoate + NADH + H+ (R02549, EC 1.2.1.3). Catalysed by aldehyde dehydrogenase (NAD+): NGM10_00505, NGM10_07050, NGM10_13820.
Creatinine <=> Creatine. Creatinine + H2O <=> Creatine (R01884, EC 3.5.2.10). Catalysed by creatinine amidohydrolase: NGM10_07340, NGM10_16855.
N-Methylhydantoin <=> N-Carbamoylsarcosine. ATP + N-Methylhydantoin + 2 H2O <=> ADP + Orthophosphate + N-Carbamoylsarcosine (R03187, EC 3.5.2.14). Catalysed by N-methylhydantoinase A: NGM10_06560; N-methylhydantoinase B: NGM10_06555.
L-erythro-4-Hydroxyglutamate => (4R)-4-Hydroxy-2-oxoglutarate. L-erythro-4-Hydroxyglutamate + 2-Oxoglutarate <=> (4R)-4-Hydroxy-2-oxoglutarate + L-Glutamate (R05052, EC 2.6.1.1). Catalysed by aspartate aminotransferase: NGM10_01745, NGM10_03290, NGM10_03725.

Other genes on the map:
NGM10_07010: TIGR00300 family protein [K28013; EC 4.3.1.12]
